Pathway: Thiamine metabolism - Escherichia fergusonii
KEGG pathway efe00730
Organism: Escherichia fergusonii (Prokaryotes > Bacteria > Enterobacteria > Escherichia)
Genes are placed on KEGG's reference pathway by orthology. The organism may not use every step.
Class: Metabolism > Metabolism of cofactors and vitamins

## Thiamine biosynthesis, prokaryotes, AIR (+ DXP/tyrosine) => TMP/TPP (module M00127, complete in this genome)
(1) Sulfur-carrier protein => Adenylyl-[sulfur-carrier protein]. Sulfur-carrier protein + ATP <=> Adenylyl-[sulfur-carrier protein] + Diphosphate (R07459, EC 2.7.7.73). Catalysed by sulfur carrier protein ThiS adenylyltransferase: thiF (EFER_3762).
(2) Adenylyl-[sulfur-carrier protein] => Thiocarboxy-[sulfur-carrier protein]. [Enzyme]-S-sulfanylcysteine + Adenylyl-[sulfur-carrier protein] + Reduced acceptor <=> AMP + Thiocarboxy-[sulfur-carrier protein] + [Enzyme]-cysteine + Acceptor (R07461, EC 2.8.1.4). Catalysed by tRNA uracil 4-sulfurtransferase: thiI (EFER_2602).
(3) New starting compound: L-Tyrosine => Iminoglycine. L-Tyrosine + S-Adenosyl-L-methionine + Reduced acceptor <=> Iminoglycine + 4-Cresol + 5'-Deoxyadenosine + L-Methionine + Acceptor (R10246, EC 4.1.99.19). Catalysed by 2-iminoacetate synthase: thiH (EFER_3765).
(4) 1-Deoxy-D-xylulose 5-phosphate + Iminoglycine + Thiocarboxy-[sulfur-carrier protein] => 2-[(2R,5Z)-2-Carboxy-4-methylthiazol-5(2H)-ylidene]ethyl phosphate. 1-Deoxy-D-xylulose 5-phosphate + Iminoglycine + Thiocarboxy-[sulfur-carrier protein] <=> 2-[(2R,5Z)-2-Carboxy-4-methylthiazol-5(2H)-ylidene]ethyl phosphate + Sulfur-carrier protein + 2 H2O (R10247, EC 2.8.1.10). Catalysed by thiazole synthase: thiG (EFER_3764).
(5) 2-[(2R,5Z)-2-Carboxy-4-methylthiazol-5(2H)-ylidene]ethyl phosphate => 2-(2-Carboxy-4-methylthiazol-5-yl)ethyl phosphate. Reaction R09977. No gene is listed for this step.
(6) New starting compound: Aminoimidazole ribotide => 4-Amino-2-methyl-5-(phosphooxymethyl)pyrimidine. Aminoimidazole ribotide + S-Adenosyl-L-methionine <=> 4-Amino-2-methyl-5-(phosphooxymethyl)pyrimidine + 5'-Deoxyadenosine + L-Methionine + Formate + CO (R03472, EC 4.1.99.17). Catalysed by phosphomethylpyrimidine synthase: thiC (EFER_3760).
(7) 4-Amino-2-methyl-5-(phosphooxymethyl)pyrimidine => 4-Amino-5-hydroxymethyl-2-methylpyrimidine diphosphate. ATP + 4-Amino-2-methyl-5-(phosphooxymethyl)pyrimidine <=> ADP + 4-Amino-5-hydroxymethyl-2-methylpyrimidine diphosphate (R04509, EC 2.7.4.7). Catalysed by hydroxymethylpyrimidine/phosphomethylpyrimidine kinase: thiD (EFER_2189).
(8) 4-Amino-5-hydroxymethyl-2-methylpyrimidine diphosphate + 2-(2-Carboxy-4-methylthiazol-5-yl)ethyl phosphate => Thiamin monophosphate. 4-Amino-5-hydroxymethyl-2-methylpyrimidine diphosphate + 2-(2-Carboxy-4-methylthiazol-5-yl)ethyl phosphate <=> Thiamin monophosphate + Diphosphate + CO2 (R10712, EC 2.5.1.3). Catalysed by thiamine-phosphate pyrophosphorylase: thiE (EFER_3761).
(9) Thiamin monophosphate => Thiamin diphosphate. ATP + Thiamin monophosphate <=> ADP + Thiamin diphosphate (R00617, EC 2.7.4.16). Catalysed by thiamine-monophosphate kinase: thiL (EFER_2608).

## Thiamine salvage pathway, HMP/HET => TMP (module M00899, complete in this genome)
(1) 5-(2-Hydroxyethyl)-4-methylthiazole => 4-Methyl-5-(2-phosphooxyethyl)thiazole. ATP + 5-(2-Hydroxyethyl)-4-methylthiazole <=> ADP + 4-Methyl-5-(2-phosphooxyethyl)thiazole (R04448, EC 2.7.1.50). Catalysed by hydroxyethylthiazole kinase: EFER_2190.
(2) New starting compound: 4-Amino-5-hydroxymethyl-2-methylpyrimidine => 4-Amino-2-methyl-5-(phosphooxymethyl)pyrimidine. ATP + 4-Amino-5-hydroxymethyl-2-methylpyrimidine <=> ADP + 4-Amino-2-methyl-5-(phosphooxymethyl)pyrimidine (R03471, EC 2.7.1.49). Catalysed by hydroxymethylpyrimidine/phosphomethylpyrimidine kinase: thiD.
(3) 4-Amino-2-methyl-5-(phosphooxymethyl)pyrimidine => 4-Amino-5-hydroxymethyl-2-methylpyrimidine diphosphate. Reaction R04509 (thiD), as in step 7 of module M00127.
(4) 4-Amino-5-hydroxymethyl-2-methylpyrimidine diphosphate + 4-Methyl-5-(2-phosphooxyethyl)thiazole => Thiamin monophosphate. 4-Amino-5-hydroxymethyl-2-methylpyrimidine diphosphate + 4-Methyl-5-(2-phosphooxyethyl)thiazole <=> Diphosphate + Thiamin monophosphate (R03223, EC 2.5.1.3). Catalysed by thiamine-phosphate pyrophosphorylase: thiE.

## Further reactions
* Thiamin monophosphate => Thiamine. Thiamin monophosphate + H2O <=> Thiamine + Orthophosphate (R02135, EC 3.1.3.1, 3.1.3.100). Catalysed by alkaline phosphatase: phoA (EFER_2640); ribosome biogenesis GTPase / thiamine phosphate phosphatase: rsgA (EFER_4215).
* Thiamin diphosphate => Thiamin monophosphate. Thiamin diphosphate + H2O <=> Thiamin monophosphate + Orthophosphate (R00615, EC 3.6.1.-). Catalysed by ribosome biogenesis GTPase / thiamine phosphate phosphatase: rsgA.
* Thiamin diphosphate => Thiamin triphosphate. Thiamin diphosphate + ADP <=> Thiamin triphosphate + AMP (R11319, EC 2.7.4.3). Catalysed by adenylate kinase: adk (EFER_0523).
* Thiamine => Thiamin monophosphate. ATP + Thiamine <=> ADP + Thiamin monophosphate (R02134, EC 2.7.1.89). Catalysed by thiamine kinase: thiK (EFER_1822).
* D-Glyceraldehyde 3-phosphate + Pyruvate => 1-Deoxy-D-xylulose 5-phosphate. Pyruvate + D-Glyceraldehyde 3-phosphate <=> 1-Deoxy-D-xylulose 5-phosphate + CO2 (R05636, EC 2.2.1.7). Catalysed by 1-deoxy-D-xylulose-5-phosphate synthase: dxs (EFER_2605).
* [Enzyme]-cysteine + L-Cysteine => [Enzyme]-S-sulfanylcysteine. [Enzyme]-cysteine + L-Cysteine <=> [Enzyme]-S-sulfanylcysteine + L-Alanine (R07460, EC 2.8.1.7). Catalysed by cysteine desulfurase: iscS (EFER_0642).

## Modules complete in this genome
* Thiamine biosynthesis, prokaryotes, AIR (+ DXP/tyrosine) => TMP/TPP (M00127)
* Thiamine salvage pathway, HMP/HET => TMP (M00899)
